EMBL GEMs Gramella forsetii KT0803: Transport, extracellular
Organism: Gramella forsetii KT0803
32 reactions and 28 genes.
The model file names no subsystems; reactions are grouped by the subsystem or pathway that their identifiers have in BiGG, VMH, KEGG or MetaCyc, so a group may be only a fragment of its pathway.

- Acetaldehyde [extracellular space] <=> Acetaldehyde [cytosol]. Acetaldehyde reversible transport, spontaneous (no gene).
- L-Alanine [extracellular space] + H+ [extracellular space] <=> L-Alanine [cytosol] + H+ [cytosol]. L alanine reversible transport via proton symport, encoded by WP_011710233.1.
- L-Alanine [extracellular space] + Sodium [extracellular space] => L-Alanine [cytosol] + Sodium [cytosol]. Alanine-Sodium symporter, encoded by WP_011710233.1 or WP_011710520.1.
- L-Arginine [extracellular space] <=> L-Arginine [cytosol]. ARGtiDF, encoded by WP_011709099.1.
- Choline [extracellular space] + H+ [extracellular space] <=> Choline [cytosol] + H+ [cytosol]. Choline transport via proton symport, encoded by WP_011710411.1.
- CO2 [extracellular space] <=> CO2 [cytosol]. CO2 transporter via diffusion, spontaneous (no gene).
- Deoxyadenosine [extracellular space] + H+ [extracellular space] => Deoxyadenosine [cytosol] + H+ [cytosol]. Deoxyadenosine transport in via proton symport, encoded by WP_011708214.1.
- Deoxycytidine [extracellular space] + H+ [extracellular space] => Deoxycytidine [cytosol] + H+ [cytosol]. Deoxycytidine transport in via proton symport, encoded by WP_011708214.1.
- Deoxyuridine [extracellular space] + H+ [extracellular space] => Deoxyuridine [cytosol] + H+ [cytosol]. Deoxyuridine transport in via proton symport, encoded by WP_011708214.1.
- L-Fucose [extracellular space] + H+ [extracellular space] <=> L-Fucose [cytosol] + H+ [cytosol]. L-fucose transport via proton symport, encoded by WP_011709580.1.
- D-Glucose [extracellular space] + H+ [extracellular space] => D-Glucose [cytosol] + H+ [cytosol]. D-glucose transport in via proton symport, encoded by WP_011709729.1 or WP_011711169.1.
- Glycine [extracellular space] + H+ [extracellular space] <=> Glycine [cytosol] + H+ [cytosol]. Glycine reversible transport via proton symport, encoded by WP_011710233.1.
- H2O [extracellular space] <=> H2O [cytosol]. H2O transport via diffusion, spontaneous (no gene).
- Hydrogen sulfide [extracellular space] <=> Hydrogen sulfide [cytosol]. H2St, spontaneous (no gene).
- H+ [extracellular space] + Potassium [extracellular space] => H+ [cytosol] + Potassium [cytosol]. Potassium reversible transport  via proton symport, encoded by WP_011708008.1 or WP_011708313.1 or WP_011709837.1 or (WP_011710391.1 and WP_011710392.1).
- H+ [extracellular space] + Lactose [extracellular space] <=> H+ [cytosol] + Lactose [cytosol]. Lactose transport via proton symport, no gene assigned.
- L-Lysine [extracellular space] <=> L-Lysine [cytosol]. LYStiDF, encoded by WP_011709099.1.
- Sodium [cytosol] + H+ [extracellular space] => H+ [cytosol] + Sodium [extracellular space]. Sodium proton antiporter  HNA is 11, encoded by WP_011709094.1 or WP_011710044.1 or WP_011711165.1 or WP_011711392.1 or WP_011711393.1 or WP_011711394.1 or WP_011711395.1 or WP_011711396.1 or WP_011711397.1 or WP_011711398.1.
- Ammonium [extracellular space] <=> Ammonium [cytosol]. Ammonia reversible transport, spontaneous (no gene).
- NMN [extracellular space] => NMN [cytosol]. NMN permease, encoded by WP_011710904.1.
- O2 [extracellular space] <=> O2 [cytosol]. O2 transport  diffusion, spontaneous (no gene).
- H+ [extracellular space] + Phosphate [extracellular space] <=> H+ [cytosol] + Phosphate [cytosol]. Phosphate reversible transport via symport, encoded by WP_011711437.1.
- H+ [extracellular space] + L-Proline [extracellular space] <=> H+ [cytosol] + L-Proline [cytosol]. L proline reversible transport via proton symport, encoded by WP_011709695.1.
- Sodium [extracellular space] + L-Proline [extracellular space] => Sodium [cytosol] + L-Proline [cytosol]. Na+/Proline-L symporter, encoded by WP_011709695.1.
- Pyridoxine [extracellular space] <=> Pyridoxine [cytosol]. Pyridoxine transport via diffusion, no gene assigned.
- 2 Sodium [extracellular space] + Sulfate [extracellular space] => 2 Sodium [cytosol] + Sulfate [cytosol]. SO4t4 2, encoded by WP_011708231.1.
- Spermidine [cytosol] + H+ [extracellular space] => H+ [cytosol] + Spermidine [extracellular space]. Spermidine transport out via proton antiport, no gene assigned.
- H+ [extracellular space] + Thiamin [extracellular space] => H+ [cytosol] + Thiamin [cytosol]. Thiamine transport in via proton symport, no gene assigned.
- Urea [extracellular space] <=> Urea [cytosol]. Urea transport via facilitate diffusion, no gene assigned.
- H+ [extracellular space] + Uridine [extracellular space] => H+ [cytosol] + Uridine [cytosol]. Uridine transport in via proton symport, encoded by WP_011708214.1.
- Ornithine [extracellular space] <=> Ornithine [cytosol]. Ornithine transport via diffusion, encoded by WP_011709099.1.
- Ornithine [cytosol] + Putrescine [extracellular space] <=> Putrescine [cytosol] + Ornithine [extracellular space]. Putrescine/ornithine antiporter, encoded by WP_011709063.1.